# RNA biosynthesis > RNA polymerase II-dependent transcription > transcription co-activation > MEDIATOR complex > middle module > component MED9

Organism: Lonicera japonica
Source: MapMan bin assignment (PLAZA 5.0)

Genes assigned to this bin (1):
- Lj5A44T119

Identifier: 15.3.4.4.2.3
Parent bin: RNA biosynthesis > RNA polymerase II-dependent transcription > transcription co-activation > MEDIATOR complex > middle module
